Organism: Penelope pileata. Proteins placed by automatic annotation (unreviewed entries).

Member: aldose 1-epimerase (EC 5.1.3.3). Genes: Galm (PENPIL_R00050, A0A851NAY3)
  alpha-D-glucose = beta-D-glucose [RHEA:10264]
  alpha-D-galactose = beta-D-galactose [RHEA:28675]
Member: UDP-glucose--hexose-1-phosphate uridylyltransferase (EC 2.7.7.12). Genes: Galt (PENPIL_R10384, A0A851PGW2)
  alpha-D-galactose 1-phosphate + UDP-alpha-D-glucose = alpha-D-glucose 1-phosphate + UDP-alpha-D-galactose [RHEA:13989]
Member: UDP-glucose 4-epimerase (EC 5.1.3.2); UDP-N-acetylglucosamine 4-epimerase (EC 5.1.3.7). Genes: Gale (PENPIL_R00182, A0A851NPQ3)
  UDP-alpha-D-glucose = UDP-alpha-D-galactose [RHEA:22168]
  UDP-N-acetyl-alpha-D-glucosamine = UDP-N-acetyl-alpha-D-galactosamine [RHEA:20517]

Pathway: galactose metabolism (carbohydrate metabolism) in Penelope pileata.
